L-phenylalanine degradation in Armillaria ostoyae

Class: Amino-acid degradation. Proteins placed by automatic annotation (unreviewed entries).

Other members. Genes: ARMOST_02985 (A0A284QT48), ARMOST_02993 (A0A284QT57), ARMOST_02991 (A0A284QT84), ARMOST_02990 (A0A284QTB8)
